# C5-Branched dibasic acid metabolism - Solanum tuberosum (potato)
KEGG pathway sot00660
Organism: Solanum tuberosum (potato) (Eukaryotes > Plants > Eudicots > Nightshade family)
Derived from the reference map by orthology, which does not show that the pathway is active here.
Class: Metabolism > Carbohydrate metabolism

[Isoleucine biosynthesis, pyruvate => 2-oxobutanoate (module M00535, partly present)]
1. Pyruvate => (R)-2-Methylmalate. Reaction R07399. No gene is listed for this step.
2. (R)-2-Methylmalate <=> 2-Methylmaleate. (R)-2-Methylmalate <=> 2-Methylmaleate + H2O (R03896, EC 4.2.1.35). Catalysed by 3-isopropylmalate/(R)-2-methylmalate dehydratase large subunit: 102602969; 3-isopropylmalate/(R)-2-methylmalate dehydratase small subunit: 102596097.
3. 2-Methylmaleate <=> D-erythro-3-Methylmalate. 2-Methylmaleate + H2O <=> D-erythro-3-Methylmalate (R03898, EC 4.2.1.35). Catalysed by 3-isopropylmalate/(R)-2-methylmalate dehydratase large subunit: 102602969; 3-isopropylmalate/(R)-2-methylmalate dehydratase small subunit: 102596097.
4. D-erythro-3-Methylmalate <=> 2-Oxobutanoate. 2-Oxobutanoate + CO2 + NADH + H+ <=> D-erythro-3-Methylmalate + NAD+ (R00994, EC 1.1.1.85). Catalysed by 3-isopropylmalate dehydrogenase: 102586564.

[Further reactions]
- Pyruvate => (S)-2-Acetolactate. (S)-2-Acetolactate + CO2 <=> 2 Pyruvate (R00226, EC 2.2.1.6). Catalysed by acetolactate synthase I/II/III large subunit: 102588606, 102595762, AHAS (102594064); acetolactate synthase I/III small subunit: 102600503, 102581549.
